KDO(2)-lipid A biosynthesis in Trinickia caryophylli

Class: Glycolipid biosynthesis. Proteins placed by automatic annotation (unreviewed entries).

Other members. Genes: acpP (SAMN06295900_10462, A0A1X7DVV9)
